Reactions with no subsystem in Lagierella massiliensis CSUR P2012
Subsystem of AGORA2 Lagierella massiliensis CSUR P2012, a genome-scale metabolic model of Lagierella massiliensis CSUR P2012, version 2.01. It holds 1 reaction.

1. bio1
   0.0071953 10-Formyltetrahydrofolate + 0.0071953 2-Demethylmenaquinone 8 + 0.0071953 5-Methyltetrahydrofolate + 0.0071953 acyl carrier protein + 0.0030956 Peptidoglycan polymer (n subunits) + 0.0071953 Adenosylcobalamin + 0.26756 L-alanine + 0.0071953 S-Adenosyl-L-methionine + 0.1934 L-arginine + 0.14833 L-asparagine + 0.14833 L-aspartate + 41.2914 ATP + 0.0071953 Biotin + 0.0071953 calcium(2+) + 0.0071953 Chloride + 0.025117 cardiolipin (tetraoctadecanoyl, n-C18:0) + 0.0071953 CoA + 0.0071953 Co2+ + 0.026124 CTP + 0.0071953 Cu2+ + 0.056954 L-cysteine + 0.018143 dATP + 0.0087354 dCTP + 0.0087354 dGTP + DNA replication + 0.018143 dTTP + 0.0071953 FAD + 0.0071953 Fe2+ + 0.0071953 Fe3+ + 0.0071953 FMN + 0.261 L-glutamine + 0.261 L-glutamate + 0.40933 Glycine + 0.0030956 glycerol teichoic acid (n=45), linked, unsubstituted + 0.0030956 glycerol teichoic acid (n=45), linked, D-ala substituted + 0.0030956 glycerol teichoic acid (n=45), linked, glucose substituted + 0.0071953 Reduced glutathione + 0.042403 GTP + 41.257 H+ + 0.081948 L-histidine + 0.27043 L-isoleucine + 0.0071953 potassium + 0.34746 L-leucine + 0.3237 L-lysine + 0.1135 L-methionine + 0.0071953 magnesium + 0.0071953 Mn2+ + 0.0071953 Menaquinone 8 + 0.0071953 NAD+ + 0.0071953 NADP+ + 0.025117 phosphatidylethanolamine (dioctadecanoyl, n-C18:0) + 0.025117 Phosphatidylglycerol (dioctadecanoyl, n-C18:0) + 0.17619 L-phenylalanine + 0.0071953 Protoheme + 0.16103 L-proline + Protein biosynthesis + 0.0071953 Putrescine + 0.0071953 Pyridoxal 5-phosphate + 0.0071953 Ubiquinone-8 + 0.0071953 Riboflavin + RNA transcription + 0.21675 L-serine + 0.0071953 Siroheme + 0.0071953 sulfate + 0.0071953 Spermidine + 0.0030956 Stearoyllipoteichoic acid (n=24), linked, unsubstituted + 0.0030956 Stearoyllipoteichoic acid (n=24), linked, N-acetyl-D-glucosamine + 0.0030956 Stearoyllipoteichoic acid (n=24), linked, D-alanine substituted + 0.0030956 Stearoyllipoteichoic acid (n=24), linked, glucose substituted + 0.0030956 minor teichoic acid (acetylgalactosamine glucose phosphate, n=30) + 0.0071953 5,6,7,8-Tetrahydrofolate + 0.0071953 Thiamine diphosphate + 0.18684 L-threonine + 0.054496 L-tryptophan + 0.11104 L-tyrosine + 0.0071953 UDP-N-acetyl-alpha-D-glucosamine(2-) + 0.0030956 Undecaprenyl diphosphate + 0.028225 UTP + 0.30772 L-valine + 0.0071953 Zinc -> 0.012382 Peptidoglycan polymer (n-1 subunits) + 41.257 ADP + 0.0071953 apoprotein + Produced biomass + 0.0071953 Cobinamide + 0.0071953 5,6-Dimethylbenzimidazole + 45.354 H2O + 41.2498 phosphate + 0.1849 Diphosphate  (cytoplasm)